minor CHO metabolism > myo-inositol > inositol phosphatase;minor CHO metabolism > myo-inositol > poly-phosphatases;DNA
Chlamydomonas reinhardtii, MapMan bin assignment (MapMan 3, JGI v5.5)

Parent bin: minor CHO metabolism > myo-inositol > inositol phosphatase;minor CHO metabolism > myo-inositol
Child terms with annotated genes: minor CHO metabolism > myo-inositol > inositol phosphatase;minor CHO metabolism > myo-inositol > poly-phosphatases;DNA > synthesis/chromatin structure (1)

minor CHO metabolism > myo-inositol > inositol phosphatase;minor CHO metabolism > myo-inositol > poly-phosphatases;DNA > synthesis/chromatin structure (1):
CHLRE_13g563550v5
